Pathway: RNA degradation - Campylobacter bilis
KEGG pathway cbii03018
Organism: Campylobacter bilis (Prokaryotes > Bacteria > Campylobacterota > Campylobacter)
Projected from a reference pathway through KEGG orthologs, so not all of it need apply to this organism.
Only part of this genome's gene assignments is listed here.
Class: Genetic Information Processing > Folding, sorting and degradation

The correct processing, quality control and turnover of cellular RNA molecules are critical to many aspects in the expression of genetic information. In eukaryotes, two major pathways of mRNA decay exist and both pathways are initiated by poly(A) shortening of the mRNA. In the 5' to 3' pathway, this is followed by decapping which then permits the 5' to 3' exonucleolytic degradation of transcripts. In the 3' to 5' pathway, the exosome, a large multisubunit complex, plays a key role. The exosome exists in archaeal cells, too. In bacteria, endoribonuclease E, a key enzyme involved in RNA decay and processing, organizes a protein complex called degradosome. RNase E or R interacts with the phosphate-dependent exoribonuclease polynucleotide phosphorylase, DEAD-box helicases, and additional factors in the RNA-degrading complex.

[Genes]
* ACEN41_05820: polyphosphate kinase [K00937; EC 2.7.4.1]
* eno (ACEN41_07240): phosphopyruvate hydratase [K01689; EC 4.2.1.11]
* rho (ACEN41_05025): transcription termination factor Rho [K03628]
* dnaK (ACEN41_03230): molecular chaperone DnaK [K04043]
* groL (ACEN41_05310): chaperonin GroEL [K04077; EC 5.6.1.7]
* rny (ACEN41_05250): ribonucrease Y [K18682; EC 3.1.-.-]
